Menaquinone biosynthesis in Sinorhizobium meliloti 1021

Genome GCF_000006965.1 (Alphaproteobacteria); 5 of 12 orthologous groups present.

- MenH, 2-succinyl-6-hydroxy-2,4-cyclohexadiene-1-carboxylate synthase (COG0596; EC 4.2.99.20): SM_RS01460 (WP_010968473.1, 280 aa), SM_RS05680 (WP_010969052.1, 320 aa), SM_RS07555 (WP_003535020.1, 259 aa), SM_RS10065 (WP_003530716.1, 271 aa), SM_RS10225 (WP_010969623.1, 287 aa), SM_RS12680 (WP_010969967.1, 333 aa), SM_RS14405 (WP_017263128.1, 307 aa), SM_RS14415 (WP_010970212.1, 296 aa), SM_RS15345 (WP_010970342.1, 291 aa), SM_RS15575 (WP_010970370.1, 509 aa), SM_RS16380 (WP_010970485.1, 269 aa), SM_RS17380 (WP_010974977.1, 275 aa), SM_RS18160 (WP_010975112.1, 348 aa), SM_RS22755 (WP_010975986.1, 276 aa), SM_RS24325 (WP_010976279.1, 268 aa), SM_RS26895 (WP_010967418.1, 277 aa), SM_RS27865 (WP_010967612.1, 347 aa), SM_RS28300 (WP_010967701.1, 282 aa), SM_RS29420 (WP_010967912.1, 296 aa), SM_RS29670 (WP_041169990.1, 279 aa), SM_RS30250 (WP_010968061.1, 263 aa)
- MenE/FadK, O-succinylbenzoic acid-CoA ligase (COG0318; EC 6.2.1.26): SM_RS02465 (WP_010968608.1, 566 aa), SM_RS04525 (WP_010968894.1, 498 aa), SM_RS05910 (WP_010969081.1, 885 aa), SM_RS08670 (WP_010969395.1, 549 aa), SM_RS23680 (WP_010976176.1, 515 aa), SM_RS25150 (WP_010967081.1, 508 aa)
- FadM, 1,4-dihydroxy-2-naphthoyl-CoA hydrolase (COG0824; EC 3.1.2.28): SM_RS04515 (WP_010968892.1, 133 aa), SM_RS11530 (WP_003537893.1, 496 aa), SM_RS14050 (WP_003527598.1, 151 aa)
- Add, 6-amino-6-deoxyfutalosine deaminase (COG1816; EC 3.5.4.40): SM_RS00690 (WP_010968374.1, 324 aa)
- MtnN, Futalosine hydrolase (COG0775; EC 3.2.2.26): SM_RS01625 (WP_010968498.1, 212 aa), SM_RS05320 (WP_003527321.1, 500 aa)
Not found in this genome: MenF (COG1169), MenD (COG1165), MenC (COG1441), MenB (COG0447), MenA (COG1575), MqnA (COG1427), MqnD (COG2107)
